UMP biosynthesis via salvage pathway in Persephonella hydrogeniphila

Class: Pyrimidine metabolism. Proteins placed by automatic annotation (unreviewed entries).

Sub-pathway: UMP from uracil
Step 1 of 1: uracil phosphoribosyltransferase (EC 2.4.2.9). Genes: SAMN06265182_2006 (A0A285NTX9)
  UMP + diphosphate = 5-phospho-alpha-D-ribose 1-diphosphate + uracil [RHEA:13017]
